Protein biosynthesis > translation initiation > Pre-Initiation Complex (PIC) module > eIF2 Met-tRNA binding factor activity > eIF2-GDP recycling complex (eIF2B)
Phyllostachys edulis, MapMan bin assignment (PLAZA 5.0)

Identifier: 17.4.1.2.3
Parent bin: Protein biosynthesis > translation initiation > Pre-Initiation Complex (PIC) module > eIF2 Met-tRNA binding factor activity
Child terms with annotated genes: Protein biosynthesis > translation initiation > Pre-Initiation Complex (PIC) module > eIF2 Met-tRNA binding factor activity > eIF2-GDP recycling complex (eIF2B) > component eIF2B-alpha (3); Protein biosynthesis > translation initiation > Pre-Initiation Complex (PIC) module > eIF2 Met-tRNA binding factor activity > eIF2-GDP recycling complex (eIF2B) > component eIF2B-beta (4); Protein biosynthesis > translation initiation > Pre-Initiation Complex (PIC) module > eIF2 Met-tRNA binding factor activity > eIF2-GDP recycling complex (eIF2B) > component eIF2B-gamma (3); Protein biosynthesis > translation initiation > Pre-Initiation Complex (PIC) module > eIF2 Met-tRNA binding factor activity > eIF2-GDP recycling complex (eIF2B) > component eIF2B-delta (2); Protein biosynthesis > translation initiation > Pre-Initiation Complex (PIC) module > eIF2 Met-tRNA binding factor activity > eIF2-GDP recycling complex (eIF2B) > component eIF2B-epsilon (5)

Protein biosynthesis > translation initiation > Pre-Initiation Complex (PIC) module > eIF2 Met-tRNA binding factor activity > eIF2-GDP recycling complex (eIF2B) > component eIF2B-alpha (3):
PH02Gene11099, PH02Gene33433, PH02Gene44015

Protein biosynthesis > translation initiation > Pre-Initiation Complex (PIC) module > eIF2 Met-tRNA binding factor activity > eIF2-GDP recycling complex (eIF2B) > component eIF2B-beta (4):
PH02Gene05501, PH02Gene09508, PH02Gene17758, PH02Gene42409

Protein biosynthesis > translation initiation > Pre-Initiation Complex (PIC) module > eIF2 Met-tRNA binding factor activity > eIF2-GDP recycling complex (eIF2B) > component eIF2B-gamma (3):
- PH02Gene50373
- PH02Gene41112
- PH02Gene28942

Protein biosynthesis > translation initiation > Pre-Initiation Complex (PIC) module > eIF2 Met-tRNA binding factor activity > eIF2-GDP recycling complex (eIF2B) > component eIF2B-delta (2):
- PH02Gene07583
- PH02Gene37266

Protein biosynthesis > translation initiation > Pre-Initiation Complex (PIC) module > eIF2 Met-tRNA binding factor activity > eIF2-GDP recycling complex (eIF2B) > component eIF2B-epsilon (5):
PH02Gene33788, PH02Gene07154, PH02Gene05863, PH02Gene25927, PH02Gene48577
